DUMP biosynthesis in Paraburkholderia steynii

Class: Pyrimidine metabolism. Proteins placed by automatic annotation (unreviewed entries).

Sub-pathway: dUMP from dCTP (dUTP route)
Step 1 of 2: dCTP deaminase (EC 3.5.4.13). Genes: dcd (BZM27_36670, A0A4R0X4H0)
  dCTP + H2O + H(+) = dUTP + NH4(+) [RHEA:22680]
Step 2 of 2: dUTP diphosphatase (EC 3.6.1.23). Genes: dut (BZM27_21825, A0A4R0XAE0), dut (SAMN04487926_12990, A0A7Z7BEA9)
  dUTP + H2O = dUMP + diphosphate + H(+) [RHEA:10248]

Not placed at a step:
Other members. Genes: dcd (SAMN04487926_111131, A0A7Z7FHY7)
